A KEGG organism pathway
Organism: Paraneptunicella aestuarii (Prokaryotes > Bacteria > other Gammaproteobacteria > Paraneptunicella)
Genes are placed on KEGG's reference pathway by orthology. The organism may not use every step.

[Reaction sequence 1]
(1) Phosphoenolpyruvate + D-Erythrose 4-phosphate => 2-Dehydro-3-deoxy-D-arabino-heptonate 7-phosphate. Phosphoenolpyruvate + D-Erythrose 4-phosphate + H2O <=> 2-Dehydro-3-deoxy-D-arabino-heptonate 7-phosphate + Orthophosphate (R01826, EC 2.5.1.54). Catalysed by 3-deoxy-7-phosphoheptulonate synthase: KIH87_07210, KIH87_09070.
(2) 2-Dehydro-3-deoxy-D-arabino-heptonate 7-phosphate => 3-Dehydroquinate. 2-Dehydro-3-deoxy-D-arabino-heptonate 7-phosphate <=> 3-Dehydroquinate + Orthophosphate (R03083, EC 4.2.3.4). Catalysed by 3-dehydroquinate synthase: aroB (KIH87_18020).
(3) 3-Dehydroquinate <=> 3-Dehydroshikimate. 3-Dehydroquinate <=> 3-Dehydroshikimate + H2O (R03084, EC 4.2.1.10). Catalysed by 3-dehydroquinate dehydratase II: aroQ (KIH87_16880).
(4) 3-Dehydroshikimate <=> Shikimate. Shikimate + NADP+ <=> 3-Dehydroshikimate + NADPH + H+ (R02413, EC 1.1.1.25). Catalysed by shikimate dehydrogenase: aroE (KIH87_00125).
(5) Shikimate => Shikimate 3-phosphate. ATP + Shikimate <=> ADP + Shikimate 3-phosphate (R02412, EC 2.7.1.71). Catalysed by shikimate kinase: aroK (KIH87_18015).
(6) Shikimate 3-phosphate <=> 5-O-(1-Carboxyvinyl)-3-phosphoshikimate. Phosphoenolpyruvate + Shikimate 3-phosphate <=> Orthophosphate + 5-O-(1-Carboxyvinyl)-3-phosphoshikimate (R03460, EC 2.5.1.19). Catalysed by 3-phosphoshikimate 1-carboxyvinyltransferase: aroA (KIH87_08700).
(7) 5-O-(1-Carboxyvinyl)-3-phosphoshikimate => Chorismate. 5-O-(1-Carboxyvinyl)-3-phosphoshikimate <=> Chorismate + Orthophosphate (R01714, EC 4.2.3.5). Catalysed by chorismate synthase: aroC (KIH87_12445).

[Reaction sequence 2 (genes listed for only part of it)]
(1) Chorismate => Anthranilate. Chorismate + Ammonia <=> Anthranilate + Pyruvate + H2O (R00985, EC 4.1.3.27). Catalysed by anthranilate synthase component I: KIH87_11485; anthranilate synthase component II: KIH87_11490. Alternatively: Chorismate + L-Glutamine <=> Anthranilate + Pyruvate + L-Glutamate (R00986, EC 4.1.3.27). Catalysed by anthranilate synthase component I: KIH87_11485; anthranilate synthase component II: KIH87_11490.
(2) Anthranilate <=> N-(5-Phospho-D-ribosyl)anthranilate. Reaction R01073. No gene is listed for this step.
(3) N-(5-Phospho-D-ribosyl)anthranilate <=> 1-(2-Carboxyphenylamino)-1-deoxy-D-ribulose 5-phosphate (R03509, EC 5.3.1.24). Catalysed by phosphoribosylanthranilate isomerase: KIH87_06070; indole-3-glycerol phosphate synthase / phosphoribosylanthranilate isomerase: trpCF (KIH87_11495).
(4) 1-(2-Carboxyphenylamino)-1-deoxy-D-ribulose 5-phosphate <=> Indoleglycerol phosphate. 1-(2-Carboxyphenylamino)-1-deoxy-D-ribulose 5-phosphate <=> Indoleglycerol phosphate + CO2 + H2O (R03508, EC 4.1.1.48). Catalysed by indole-3-glycerol phosphate synthase / phosphoribosylanthranilate isomerase: trpCF.
(5) Indoleglycerol phosphate <=> L-Tryptophan. L-Serine + Indoleglycerol phosphate <=> L-Tryptophan + D-Glyceraldehyde 3-phosphate + H2O (R02722, EC 4.2.1.20). Catalysed by tryptophan synthase alpha chain: trpA (KIH87_11505); tryptophan synthase beta chain: trpB (KIH87_11500).

[Reaction sequence 3]
(1) Chorismate <=> Prephenate (R01715, EC 5.4.99.5). Catalysed by chorismate mutase / prephenate dehydratase: pheA (KIH87_07220); chorismate mutase / prephenate dehydrogenase: tyrA (KIH87_07215).
(2) Prephenate => Phenylpyruvate. Prephenate <=> Phenylpyruvate + H2O + CO2 (R01373, EC 4.2.1.51). Catalysed by chorismate mutase / prephenate dehydratase: pheA.
(3) Phenylpyruvate <=> L-Phenylalanine. L-Phenylalanine + 2-Oxoglutarate <=> Phenylpyruvate + L-Glutamate (R00694, EC 2.6.1.1, 2.6.1.9). Catalysed by aspartate aminotransferase: KIH87_16080; aspartate aminotransferase: KIH87_09260; histidinol-phosphate aminotransferase: hisC (KIH87_13640).

[Reaction sequence 4]
(1) Chorismate <=> Prephenate. Reaction R01715 (pheA, tyrA), as in step 1 of reaction sequence 3.
(2) Prephenate <=> 3-(4-Hydroxyphenyl)pyruvate. Prephenate + NAD+ <=> 3-(4-Hydroxyphenyl)pyruvate + CO2 + NADH + H+ (R01728, EC 1.3.1.12). Catalysed by chorismate mutase / prephenate dehydrogenase: tyrA.
(3) 3-(4-Hydroxyphenyl)pyruvate <=> L-Tyrosine. L-Tyrosine + 2-Oxoglutarate <=> 3-(4-Hydroxyphenyl)pyruvate + L-Glutamate (R00734, EC 2.6.1.1, 2.6.1.9). Catalysed by aspartate aminotransferase: KIH87_16080; aspartate aminotransferase: KIH87_09260; histidinol-phosphate aminotransferase: hisC.

[Further reactions]
* L-Arogenate => L-Phenylalanine. L-Arogenate <=> L-Phenylalanine + H2O + CO2 (R00691, EC 4.2.1.51). Catalysed by chorismate mutase / prephenate dehydratase: pheA.
* Indoleglycerol phosphate <=> Indole. Indoleglycerol phosphate <=> Indole + D-Glyceraldehyde 3-phosphate (R02340, EC 4.2.1.20). Catalysed by tryptophan synthase alpha chain: trpA; tryptophan synthase beta chain: trpB.
* Indole => L-Tryptophan. L-Serine + Indole <=> L-Tryptophan + H2O (R00674, EC 4.2.1.20). Catalysed by tryptophan synthase alpha chain: trpA; tryptophan synthase beta chain: trpB.
* L-Phenylalanine => L-Tyrosine. Tetrahydrobiopterin + L-Phenylalanine + Oxygen <=> Dihydrobiopterin + L-Tyrosine + H2O (R01795, EC 1.14.16.1). Catalysed by phenylalanine-4-hydroxylase: KIH87_13885.

[Compounds on the reference map, across all species]
Phosphoenolpyruvate; L-Tryptophan; L-Phenylalanine; L-Tyrosine; Anthranilate; 5-Phospho-alpha-D-ribose 1-diphosphate; Phenylpyruvate; 3,4-Dihydroxybenzoate; Chorismate; Prephenate; D-Erythrose 4-phosphate; Quinate; D-Fructose 1,6-bisphosphate; L-Aspartate 4-semialdehyde; Indole; Shikimate; 3-Hydroxybenzoate; L-Arogenate; 3-Dehydroquinate; D-Fructose 1-phosphate; 3-(4-Hydroxyphenyl)pyruvate; 5-O-(1-Carboxyvinyl)-3-phosphoshikimate; 1-(2-Carboxyphenylamino)-1-deoxy-D-ribulose 5-phosphate; 3-Dehydroshikimate; Shikimate 3-phosphate; Indoleglycerol phosphate; N-(5-Phospho-D-ribosyl)anthranilate; 2-Dehydro-3-deoxy-D-arabino-heptonate 7-phosphate; 6-Deoxy-5-ketofructose 1-phosphate; 2-Amino-3,7-dideoxy-D-threo-hept-6-ulosonic acid; L-Homophenylalanine; 2-Oxo-4-phenylbutyric acid; 2-Benzylmalic acid; 3-Benzylmalic acid; (4R,5R)-4,5-Dihydroxycyclohexa-1(6),2-diene-1-carboxylate

Name of this pathway: Phenylalanine, tyrosine and tryptophan biosynthesis - Paraneptunicella aestuarii
KEGG pathway paew00400
Class: Metabolism > Amino acid metabolism

[Modules complete in this genome]
* Shikimate pathway, phosphoenolpyruvate + erythrose-4P => chorismate (M00022)

[Related pathways]
* Glycolysis / Gluconeogenesis; Pentose phosphate pathway; Ubiquinone and other terpenoid-quinone biosynthesis; Tyrosine metabolism; Phenylalanine metabolism; Benzoate degradation; Tryptophan metabolism; Carbon fixation by Calvin cycle; Folate biosynthesis
